Organism: Ruminobacter amylophilus. Proteins placed by automatic annotation (unreviewed entries).

Sub-pathway: pyridoxal 5'-phosphate from pyridoxine 5'-phosphate
Step 1 of 1: pyridoxal 5'-phosphate synthase (EC 1.4.3.5). Genes: pdxH (SAMN02910344_00741, A0A662ZGB4)
  pyridoxine 5'-phosphate + O2 = pyridoxal 5'-phosphate + H2O2 [RHEA:15149]
  pyridoxamine 5'-phosphate + O2 + H2O = pyridoxal 5'-phosphate + H2O2 + NH4(+) [RHEA:15817]

Pathway: pyridoxal 5'-phosphate salvage (cofactor metabolism) in Ruminobacter amylophilus.
